Styrene degradation - Alicyclobacillus mengziensis
KEGG pathway afx00643
Organism: Alicyclobacillus mengziensis (Prokaryotes > Bacteria > Bacilli > Alicyclobacillus)
Projected from a reference pathway through KEGG orthologs, so not all of it need apply to this organism.
Class: Metabolism > Xenobiotics biodegradation and metabolism

Reactions:
  Homogentisate => 4-Maleylacetoacetate. Homogentisate + Oxygen <=> 4-Maleylacetoacetate (R02519, EC 1.13.11.5). Catalysed by homogentisate 1,2-dioxygenase: JZ786_09370.
  Acrylamide => Acrylic acid. Acrylic acid + Ammonia <=> Acrylamide + H2O (R05551, EC 3.5.1.4). Catalysed by amidase: JZ786_02125, JZ786_08205, JZ786_18150.
  2-Phenylacetamide => Phenylacetic acid. 2-Phenylacetamide + H2O <=> Phenylacetic acid + Ammonia (R02540, EC 3.5.1.4). Catalysed by amidase: JZ786_02125, JZ786_08205, JZ786_18150.
